Organism: Permianibacter aggregans. Proteins placed by automatic annotation (unreviewed entries).

Sub-pathway: L-homocysteine from S-adenosyl-L-homocysteine
Step 1 of 1: adenosylhomocysteinase (EC 3.13.2.1). Genes: ahcY (EV696_104184, A0A4R6UQF1)
  S-adenosyl-L-homocysteine + H2O = L-homocysteine + adenosine [RHEA:21708]

Pathway: L-homocysteine biosynthesis (amino-acid biosynthesis) in Permianibacter aggregans.
